Organism: Gaiella occulta. Proteins placed by automatic annotation (unreviewed entries).

Sub-pathway: (S)-malate from isocitrate
Step 2 of 2: malate synthase (EC 2.3.3.9). Genes: Gocc_1307 (A0A7M2YZR6)
  glyoxylate + acetyl-CoA + H2O = (S)-malate + CoA + H(+) [RHEA:18181]

Pathway: glyoxylate cycle (carbohydrate metabolism) in Gaiella occulta.
